One subsystem of EMBL GEMs Maribacter forsetii DSM 18668, a genome-scale metabolic model of Maribacter forsetii DSM 18668: 20 reactions and 17 genes.
The model file names no subsystems; reactions are grouped by the subsystem or pathway that their identifiers have in BiGG, VMH, KEGG or MetaCyc, so a group may be only a fragment of its pathway.

1. Adenosylhomocysteinase, EC 3.3.1.1
   S-Adenosyl-L-homocysteine + H2O ⇌ Adenosine + L-Homocysteine  (cytosol)
   Genes: WP_036157133.1

2. Cystathionine beta synthase, EC 4.2.1.22
   L-Homocysteine + L-Serine → L-Cystathionine + H2O  (cytosol)
   Genes: WP_036153707.1 or WP_036154321.1 or WP_036155529.1

3. Cystathionine g lyase, EC 4.4.1.1
   L-Cystathionine + H2O → 2-Oxobutanoate + L-Cysteine + Ammonium  (cytosol)
   Genes: WP_036157293.1

4. Metb1, EC 2.5.1.48
   L-Cysteine + O Acetyl L homoserine → Acetate + L-Cystathionine + H+  (cytosol)
   Genes: WP_036157293.1

5. Cystathionine b-lyase, EC 4.4.1.8
   L-Cystathionine + H2O → L-Homocysteine + Ammonium + Pyruvate  (cytosol)
   Genes: WP_036153848.1

6. Methionine synthase, EC 2.1.1.13
   5-Methyltetrahydrofolate + L-Homocysteine → H+ + L-Methionine + 5,6,7,8-Tetrahydrofolate  (cytosol)
   Genes: WP_084684715.1

7. Methionine adenosyltransferase, EC 2.5.1.6
   ATP + H2O + L-Methionine → S-Adenosyl-L-methionine + Phosphate + Diphosphate  (cytosol)
   Genes: WP_036156314.1

8. Methionine g lyase, EC 4.4.1.11
   H2O + L-Methionine → 2-Oxobutanoate + Ammonium + Methanethiol  (cytosol)
   Genes: WP_036156296.1

9. Methionine oxidation (spontaneous)
   Hydrogen peroxide + L-Methionine → H2O + L-Methionine Sulfoxide  (cytosol)
   Genes: none (spontaneous)

10. L-methionine-S-oxide reductase, EC 1.8.4.14
   L-Methionine Sulfoxide + Reduced thioredoxin → H2O + L-Methionine + Oxidized thioredoxin  (cytosol)
   Genes: WP_036156806.1 or WP_036158743.1 or (WP_024481982.1 and WP_036152991.1) or (WP_024481982.1 and WP_036156806.1) or (WP_036151869.1 and WP_036156806.1)

11. Methionine oxidation 2 (spontaneous)
   Hydrogen peroxide + L-Methionine → H2O + L-methionine-R-sulfoxide  (cytosol)
   Genes: none (spontaneous)

12. L-methionine-R-sulfoxide reductase, EC 1.8.4.14
   L-methionine-R-sulfoxide + Reduced thioredoxin → H2O + L-Methionine + Oxidized thioredoxin  (cytosol)
   Genes: WP_036158743.1 or (WP_024481982.1 and WP_036158743.1) or (WP_036151869.1 and WP_036158743.1)

13. METS, EC 2.1.1.13
   5-Methyltetrahydrofolate + L-Homocysteine → L-Methionine + 5,6,7,8-Tetrahydrofolate  (cytosol)
   Genes: WP_084684715.1

14. O-succinylhomoserine lyase (L-cysteine), EC 2.5.1.48
   L-Cysteine + O-Succinyl-L-homoserine → L-Cystathionine + H+ + Succinate  (cytosol)
   Genes: WP_036156303.1 or WP_036157293.1 or (WP_036156296.1 and WP_036157293.1)

15. S-adenosylhomocysteine nucleosidase, EC 3.2.2.9
   S-Adenosyl-L-homocysteine + H2O → Adenine + S-Ribosyl-L-homocysteine  (cytosol)
   Genes: WP_036154562.1

16. Homoserine O trans acetylase, EC 2.3.1.31
   Acetyl-CoA + L-Homoserine ⇌ CoA + O Acetyl L homoserine  (cytosol)

17. O acetylhomoserine  thiol  lyase, EC 2.5.1.49
   Hydrogen sulfide + O Acetyl L homoserine → Acetate + H+ + L-Homocysteine  (cytosol)
   Genes: WP_036156303.1 or WP_036157293.1

18. Homoserine O-succinyltransferase, EC 2.3.1.46
   L-Homoserine + Succinyl-CoA → CoA + O-Succinyl-L-homoserine  (cytosol)

19. O-succinylhomoserine lyase (H2S), EC 2.5.1.48
   Hydrogen sulfide + O-Succinyl-L-homoserine → H+ + L-Homocysteine + Succinate  (cytosol)
   Genes: WP_036157293.1

20. O succinylhomoserine lyase  elimination   reversible, EC 4.2.99.9
   H2O + O-Succinyl-L-homoserine → 2-Oxobutanoate + H+ + Ammonium + Succinate  (cytosol)
   Genes: WP_036154122.1 or WP_036157293.1 or (WP_036156296.1 and WP_036157293.1)

Subsystem: Methionine Metabolism